Organism: Ruminococcus callidus ATCC 27760. Proteins placed by automatic annotation (unreviewed entries).

Other members. Genes: lspA (RUMCAL_00750, U2MBZ3)

Pathway: lipoprotein biosynthesis (signal peptide cleavage) (protein modification) in Ruminococcus callidus ATCC 27760.
